TRNA-queuosine biosynthesis in Mycolicibacterium holsaticum

Class: tRNA modification. Proteins placed by automatic annotation (unreviewed entries).

Member: tRNA-guanosine(34) preQ1 transglycosylase (EC 2.4.2.29). Genes: tgt (BHQ17_01305, A0A1E3S2P8)
  7-aminomethyl-7-carbaguanine + guanosine(34) in tRNA = 7-aminomethyl-7-carbaguanosine(34) in tRNA + guanine [RHEA:24104]
